EMBL GEMs Diaphorobacter polyhydroxybutyrativorans SL 205: Nucleotide Salvage Pathway
Organism: Diaphorobacter polyhydroxybutyrativorans SL 205
88 reactions and 57 genes.
The model file names no subsystems; reactions are grouped by the subsystem or pathway that their identifiers have in BiGG, VMH, KEGG or MetaCyc, so a group may be only a fragment of its pathway.

reaction | equation | compartment | EC | gene rule | PMID
23PDE2pp: 2',3'-cyclic-nucleotide phosphodiesterase (UMP) (periplasm) | 2',3'-Cyclic UMP + H2O => 3'-UMP + H+ | periplasm | 3.1.4.16 | BA022_RS18825 | -
3NTD2pp: 3'-nucleotidase (UMP) (periplasm) | 3'-UMP + H2O => Phosphate + Uridine | periplasm | 3.1.3.6 | BA022_RS18825 | -
23PDE4pp: 2',3'-cyclic-nucleotide phosphodiesterase (CMP) (periplasm) | 2',3'-Cyclic CMP + H2O => 3'-cmp + H+ | periplasm | 3.1.4.16 | BA022_RS18825 | -
3NTD4pp: 3'-nucleotidase (CMP) (periplasm) | 3'-cmp + H2O => Cytidine + Phosphate | periplasm | 3.1.3.6 | BA022_RS18825 | -
23PDE7pp: 2',3'-cyclic-nucleotide phosphodiesterase (AMP) (periplasm) | 2',3'-Cyclic AMP + H2O => 3'-AMP + H+ | periplasm | 3.1.4.16 | BA022_RS18825 | -
3NTD7pp: 3'-nucleotidase (AMP) (periplasm) | 3'-AMP + H2O => Adenosine + Phosphate | periplasm | 3.1.3.6 | BA022_RS18825 | -
23PDE9pp: 2',3'-cyclic-nucleotide phosphodiesterase (GMP) (periplasm) | 2',3'-Cyclic GMP + H2O => 3'-GMP + H+ | periplasm | 3.1.4.16 | BA022_RS18825 | -
3NTD9pp: 3'-nucleotidase (GMP) (periplasm) | 3'-GMP + H2O => Guanosine + Phosphate | periplasm | 3.1.3.6 | BA022_RS18825 | -
ADK1: Adenylate kinase | AMP + ATP <=> 2 ADP | cytosol | 2.7.4.3 | adk | -
ADK3: Adentylate kinase (GTP) | AMP + GTP <=> ADP + GDP | cytosol | 2.7.4.4 | adk | -
ADPRDP: ADPribose diphosphatase | ADPribose + H2O => AMP + 2 H+ + Alpha-D-Ribose 5-phosphate | cytosol | 3.6.1.13 | BA022_RS05875 | -
AMPN: AMP nucleosidase | AMP + H2O => Adenine + Alpha-D-Ribose 5-phosphate | cytosol | 3.2.2.4 | BA022_RS12815 | -
ADPT: Adenine phosphoribosyltransferase | Adenine + 5-Phospho-alpha-D-ribose 1-diphosphate => AMP + Diphosphate | cytosol | 2.4.2.8 | BA022_RS15280 | -
AP4AS: Ap4A synthetase | 2 ATP + H+ => P1,P4-Bis(5'-adenosyl) tetraphosphate + Diphosphate | cytosol | 2.7.7 | lysS | -
AP4AH: Ap4A hydrolase | P1,P4-Bis(5'-adenosyl) tetraphosphate + H2O => 2 ADP + 2 H+ | cytosol | 3.6.1.41 | BA022_RS09715 | -
ATPHs: ATP amine hydrolysis (spontaneous) | ATP + H+ + H2O => ITP + Ammonium | cytosol | 3.5.4.18 | none (spontaneous) | -
ADK4: Adentylate kinase (ITP) | AMP + ITP <=> ADP + IDP | cytosol | - | adk | -
NTP10: Nucleoside-triphosphatase (ITP) | H2O + ITP => H+ + IDP + Phosphate | cytosol | 3.6.1.5 | rsgA | -
NTPP9: Nucleoside triphosphate pyrophosphorylase (itp) | H2O + ITP => H+ + IMP + Diphosphate | cytosol | 3.6.1.8 | BA022_RS04415 or rdgB | -
NTD11: 5'-nucleotidase (IMP) | H2O + IMP => Inosine + Phosphate | cytosol | 3.1.3.5 | surE | -
INSH: Inosine hydrolase | H2O + Inosine => Hypoxanthine + D-Ribose | cytosol | 3.2.2.8 | - | -
HXAND: Hypoxanthine dehydrogenase | H2O + Hypoxanthine + Nicotinamide adenine dinucleotide => H+ + Nicotinamide adenine dinucleotide - reduced + Xanthine | cytosol | 1.17.1.4 | xdhB and xdhA | -
XAND: Xanthine dehydrogenase | H2O + Nicotinamide adenine dinucleotide + Xanthine => H+ + Nicotinamide adenine dinucleotide - reduced + Urate | cytosol | 1.17.1.4 | xdhB and xdhA | -
XPPT: Xanthine phosphoribosyltransferase | 5-Phospho-alpha-D-ribose 1-diphosphate + Xanthine => Diphosphate + Xanthosine 5'-phosphate | cytosol | 2.4.2.8 | BA022_RS09525 | -
NTD10: 5'-nucleotidase (XMP) | H2O + Xanthosine 5'-phosphate => Phosphate + Xanthosine | cytosol | 3.1.3.5 | surE or BA022_RS18825 | -
HXPRT: Hypoxanthine phosphoribosyltransferase (Hypoxanthine) | Hypoxanthine + 5-Phospho-alpha-D-ribose 1-diphosphate => IMP + Diphosphate | cytosol | 2.4.2.8 | BA022_RS09525 | -
PUNP6: Purine-nucleoside phosphorylase (Deoxyinosine) | Deoxyinosine + Phosphate <=> 2-Deoxy-D-ribose 1-phosphate + Hypoxanthine | cytosol | 2.4.2.4 | - | -
PUNP4: Purine-nucleoside phosphorylase (Deoxyguanosine) | Deoxyguanosine + Phosphate <=> 2-Deoxy-D-ribose 1-phosphate + Guanine | cytosol | 2.4.2.4 | - | -
TMDPP: Thymidine phosphorylase | Phosphate + Thymidine <=> 2-Deoxy-D-ribose 1-phosphate + Thymine | cytosol | 2.4.2.4 | - | -
GUAD: Guanine deaminase | Guanine + H+ + H2O => Ammonium + Xanthine | cytosol | 3.5.4.3 | BA022_RS03240 or guaD | -
GUAPRT: Guanine phosphoribosyltransferase | Guanine + 5-Phospho-alpha-D-ribose 1-diphosphate => GMP + Diphosphate | cytosol | 2.4.2.8 | BA022_RS09525 | -
GK1: Guanylate kinase (GMP:ATP) | ATP + GMP <=> ADP + GDP | cytosol | 2.7.4.8 | gmk | -
NTD9: 5'-nucleotidase (GMP) | GMP + H2O => Guanosine + Phosphate | cytosol | 3.1.3.5 | surE or BA022_RS18825 | -
GSNK: Guanosine kinase | ATP + Guanosine => ADP + GMP + H+ | cytosol | 2.7.1.73 | - | -
CSND: Cytosine deaminase | Cytosine + H+ + H2O => Ammonium + Uracil | cytosol | 3.5.4.1 | tadA | -
DURADx: Dihydrouracil dehydrogenase (NAD) | 5,6-dihydrouracil + Nicotinamide adenine dinucleotide <=> H+ + Nicotinamide adenine dinucleotide - reduced + Uracil | cytosol | 1.3.1.1 | - | -
UPPRT: Uracil phosphoribosyltransferase | 5-Phospho-alpha-D-ribose 1-diphosphate + Uracil => Diphosphate + UMP | cytosol | 2.4.2.9 | upp or pyrR | -
NTD2: 5'-nucleotidase (UMP) | H2O + UMP => Phosphate + Uridine | cytosol | 3.1.3.5 | surE or BA022_RS03030 or BA022_RS18825 | -
URIK2: Uridine kinase (GTP:Uridine) | GTP + Uridine => GDP + H+ + UMP | cytosol | 2.7.1.48 | - | -
UMPK: UMP kinase | ATP + UMP <=> ADP + UDP | cytosol | 2.7.4.4 | pyrH | -
DGUNC: Diguanylate cyclase | 2 GTP => 2 Diphosphate + Cyclic diguanosine monophosphate | cytosol | - | ompR or BA022_RS09645 or BA022_RS17900 or BA022_RS17895 or BA022_RS01495 or BA022_RS05355 or BA022_RS05920 or BA022_RS06275 or BA022_RS08710 or BA022_RS11610 or WP_088887769.1 or BA022_RS13975 or BA022_RS15340 or BA022_RS00750 or BA022_RS06815 or WP_088888637.1 | -
GTPHs: GTP amine hydrolysis (spontaneous) | GTP + H+ + H2O => Ammonium + XTP | cytosol | - | none (spontaneous) | -
NTPP11: Nucleoside triphosphate pyrophosphorylase (xtp) | H2O + XTP => H+ + Diphosphate + Xanthosine 5'-phosphate | cytosol | 3.6.1.66 | BA022_RS04415 or rdgB | -
LDGUNPD: Linear diguanylate phosphodiesterase | H2O + 5-Phosphoguanylyl(3->5)guanosine => 2 GMP + H+ | cytosol | - | - | -
NDPK1: Nucleoside-diphosphate kinase (ATP:GDP) | ATP + GDP <=> ADP + GTP | cytosol | 2.7.4.6 | adk or ndk | -
NDPK2: Nucleoside-diphosphate kinase (ATP:UDP) | ATP + UDP <=> ADP + UTP | cytosol | 2.7.4.6 | adk or ndk | -
NTPP8: Nucleoside triphosphate pyrophosphorylase (utp) | H2O + UTP => H+ + Diphosphate + UMP | cytosol | 3.6.1.8 | BA022_RS04415 | -
RNTR4: Ribonucleoside triphosphate reductase  UTP | Reduced thioredoxin + UTP => DUTP + H2O + Oxidized thioredoxin | cytosol | 1.17.4.2 | BA022_RS14735 | -
DUTPDP: DUTP diphosphatase | DUTP + H2O => DUMP + H+ + Diphosphate | cytosol | 3.6.1.23 | BA022_RS04415 or dut | -
NTD1: 5'-nucleotidase (dUMP) | DUMP + H2O => Deoxyuridine + Phosphate | cytosol | 3.1.3.89 | surE or BA022_RS03030 or BA022_RS18825 | -
DURIK1: Deoxyuridine kinase (ATP:Deoxyuridine) | ATP + Deoxyuridine => ADP + DUMP + H+ | cytosol | 2.7.1.21 | - | -
TMDS: Thymidylate synthase | DUMP + 5,10-Methylenetetrahydrofolate => 7,8-Dihydrofolate + DTMP | cytosol | 2.1.1.45 | BA022_RS08440 | -
DTMPK: DTMP kinase | ATP + DTMP <=> ADP + DTDP | cytosol | 2.7.4.9 | tmk | -
NDPK4: Nucleoside-diphosphate kinase (ATP:dTDP) | ATP + DTDP <=> ADP + DTTP | cytosol | 2.7.4.6 | adk or ndk | -
NTD5: 5'-nucleotidase (dTMP) | DTMP + H2O => Phosphate + Thymidine | cytosol | 3.1.3.89 | surE or BA022_RS03030 or BA022_RS18825 | -
TMDK1: Thymidine kinase (ATP:thymidine) | ATP + Thymidine => ADP + DTMP + H+ | cytosol | 2.7.1.21 | - | -
URIDK2r: Uridylate kinase (dUMP) | ATP + DUMP <=> ADP + DUDP | cytosol | 2.7.4.9 | pyrH | -
NDPK6: Nucleoside-diphosphate kinase (ATP:dUDP) | ATP + DUDP <=> ADP + DUTP | cytosol | 2.7.4.6 | adk or ndk | -
NNATr: Nicotinate-nucleotide adenylyltransferase | ATP + H+ + Nicotinate D-ribonucleotide <=> Deamino-NAD+ + Diphosphate | cytosol | 2.7.7.18 | BA022_RS11595 | -
NTD12: 5'-nucleotidase (dIMP) | DIMP + H2O => Deoxyinosine + Phosphate | cytosol | - | surE | -
NTD3: 5'-nucleotidase (dCMP) | DCMP + H2O => Deoxycytidine + Phosphate | cytosol | 3.1.3.89 | surE or BA022_RS18825 | -
NTD4: 5'-nucleotidase (CMP) | CMP + H2O => Cytidine + Phosphate | cytosol | 3.1.3.91 | surE or BA022_RS18825 | -
NTD7: 5'-nucleotidase (AMP) | AMP + H2O => Adenosine + Phosphate | cytosol | 3.1.3.5 | surE or BA022_RS18825 | -
ADA: Adenosine deaminase | Adenosine + H+ + H2O => Inosine + Ammonium | cytosol | 3.5.4.4 | BA022_RS01535 or BA022_RS04420 | -
ADNK1: Adenosine kinase | Adenosine + ATP => ADP + AMP + H+ | cytosol | 2.7.1.74 | adk or BA022_RS18055 | -
NTP3: Nucleoside-triphosphatase (GTP) | GTP + H2O => GDP + H+ + Phosphate | cytosol | 3.6.5.6 | rsgA or BA022_RS04415 | -
NTPP2: Nucleoside triphosphate pyrophosphorylase (gtp) | GTP + H2O => GMP + H+ + Diphosphate | cytosol | 3.6.1.8 | BA022_RS04415 or BA022_RS11175 | -
RNDR1: Ribonucleoside-diphosphate reductase (ADP) | ADP + Reduced thioredoxin => DADP + H2O + Oxidized thioredoxin | cytosol | 1.17.4.1 | trxC or trxA or BA022_RS13125 or (BA022_RS18065 and BA022_RS18070) | -
DADK: Deoxyadenylate kinase | ATP + DAMP <=> ADP + DADP | cytosol | 2.7.4.3 | adk or BA022_RS12645 | -
NDPK8: Nucleoside-diphosphate kinase (ATP:dADP) | ATP + DADP <=> ADP + DATP | cytosol | 2.7.4.6 | adk or ndk | -
NTPP5: Nucleoside triphosphate pyrophosphorylase (datp) | DATP + H2O => DAMP + H+ + Diphosphate | cytosol | 3.6.1.19 | WP_088887515.1 | -
NTD6: 5'-nucleotidase (dAMP) | DAMP + H2O => Deoxyadenosine + Phosphate | cytosol | 3.1.3.89 | surE or BA022_RS18825 | -
DADA: Deoxyadenosine deaminase | Deoxyadenosine + H+ + H2O => Deoxyinosine + Ammonium | cytosol | 3.5.4.4 | BA022_RS01535 or BA022_RS04420 | -
RNDR2: Ribonucleoside-diphosphate reductase (GDP) | GDP + Reduced thioredoxin => DGDP + H2O + Oxidized thioredoxin | cytosol | 1.17.4.1 | trxC or trxA or BA022_RS13125 or (BA022_RS18065 and BA022_RS18070) | -
DGK1: Deoxyguanylate kinase (dGMP:ATP) | ATP + DGMP <=> ADP + DGDP | cytosol | 2.7.4.8 | gmk | -
NDPK5: Nucleoside-diphosphate kinase (ATP:dGDP) | ATP + DGDP <=> ADP + DGTP | cytosol | 2.7.4.6 | adk or ndk | -
NTPP1: Nucleoside triphosphate pyrophosphorylase (dgtp) | DGTP + H2O => DGMP + H+ + Diphosphate | cytosol | 3.6.1.19 | BA022_RS04415 or BA022_RS11175 | -
NTD8: 5'-nucleotidase (dGMP) | DGMP + H2O => Deoxyguanosine + Phosphate | cytosol | 3.1.3.89 | surE or BA022_RS18825 | -
NTPTP1: Nucleoside triphosphate tripolyhydrolase | DGTP + H2O => Deoxyguanosine + Inorganic triphosphate | cytosol | 3.1.5.1 | WP_088888600.1 | -
RNDR4: Ribonucleoside-diphosphate reductase (UDP) | Reduced thioredoxin + UDP => DUDP + H2O + Oxidized thioredoxin | cytosol | 1.17.4.1 | trxC or trxA or BA022_RS13125 or (BA022_RS18065 and BA022_RS18070) | -
RNTR1: Ribonucleoside triphosphate reductase  ATP | ATP + Reduced thioredoxin => DATP + H2O + Oxidized thioredoxin | cytosol | 1.17.4.2 | BA022_RS14735 | -
RNTR2: Ribonucleoside triphosphate reductase  GTP | GTP + Reduced thioredoxin => DGTP + H2O + Oxidized thioredoxin | cytosol | 1.17.4.2 | BA022_RS14735 | -
DCTPD: DCTP deaminase | DCTP + H+ + H2O => DUTP + Ammonium | cytosol | 3.5.4.13 | dcd | -
NDPK3: Nucleoside-diphosphate kinase (ATP:CDP) | ATP + CDP <=> ADP + CTP | cytosol | 2.7.4.6 | adk or ndk | -
NTP5: Nucleoside-triphosphatase (CTP) | CTP + H2O => CDP + H+ + Phosphate | cytosol | 3.6.1.5 | rsgA or BA022_RS04415 | -
RNDR3: Ribonucleoside-diphosphate reductase (CDP) | CDP + Reduced thioredoxin => DCDP + H2O + Oxidized thioredoxin | cytosol | 1.17.4.1 | trxC or trxA or BA022_RS13125 or (BA022_RS18065 and BA022_RS18070) | -
NDPK7: Nucleoside-diphosphate kinase (ATP:dCDP) | ATP + DCDP <=> ADP + DCTP | cytosol | 2.7.4.6 | adk or ndk | -
RNTR3: Ribonucleoside triphosphate reductase  CTP | CTP + Reduced thioredoxin => DCTP + H2O + Oxidized thioredoxin | cytosol | 1.17.4.2 | BA022_RS14735 | -

Genes: BA022_RS18825, BA022_RS01535, BA022_RS04420, adk, BA022_RS18055, BA022_RS05875, BA022_RS15280, BA022_RS12815, BA022_RS09715, lysS, tadA, BA022_RS12645, dcd, gmk, ompR, BA022_RS09645, BA022_RS17900, BA022_RS17895, BA022_RS01495, BA022_RS05355, BA022_RS05920, BA022_RS06275, BA022_RS08710, BA022_RS11610, WP_088887769.1, BA022_RS13975, BA022_RS15340, BA022_RS00750, BA022_RS06815, WP_088888637.1, tmk, BA022_RS04415, dut, BA022_RS03240, guaD, BA022_RS09525, xdhB, xdhA, ndk, BA022_RS11595, surE, BA022_RS03030, rsgA, BA022_RS11175, rdgB, WP_088887515.1, WP_088888600.1, trxC, trxA, BA022_RS13125, BA022_RS18065, BA022_RS18070, BA022_RS14735, BA022_RS08440, pyrH, upp, pyrR